pyruvate fermentation to ethanol II

Organism: Trifolium pratense
Source: RedcloverCyc enzyme list, placed on PMN pathways by enzyme name (computationally predicted pathway/genome database)

Reaction steps:
1. H+ + pyruvate => acetaldehyde + CO2 (EC 4.1.1.1; RXN-6161)
   enzyme: pyruvate decarboxylase, encoded by TP57577_TGAC_V2_GENE11783, TP57577_TGAC_V2_GENE35450, TP57577_TGAC_V2_GENE14290
2. acetaldehyde + NADH + H+ <=> ethanol + NAD+ (EC 1.1.1.1; ALCOHOL-DEHYDROG-RXN)
   enzyme: alcohol dehydrogenase, encoded by TP57577_TGAC_V2_GENE26628, TP57577_TGAC_V2_GENE23745, TP57577_TGAC_V2_GENE31574, TP57577_TGAC_V2_GENE8122, TP57577_TGAC_V2_GENE11084, TP57577_TGAC_V2_GENE23046, TP57577_TGAC_V2_GENE818, TP57577_TGAC_V2_GENE18767, TP57577_TGAC_V2_GENE11714, TP57577_TGAC_V2_GENE14373, TP57577_TGAC_V2_GENE14380, TP57577_TGAC_V2_GENE14389, TP57577_TGAC_V2_GENE18957, TP57577_TGAC_V2_GENE22506, TP57577_TGAC_V2_GENE31358, TP57577_TGAC_V2_GENE34159, TP57577_TGAC_V2_GENE9840, TP57577_TGAC_V2_GENE34165, TP57577_TGAC_V2_GENE11791, TP57577_TGAC_V2_GENE14222, TP57577_TGAC_V2_GENE30852, TP57577_TGAC_V2_GENE26646, TP57577_TGAC_V2_GENE26649

Genes (26): TP57577_TGAC_V2_GENE11783, TP57577_TGAC_V2_GENE35450, TP57577_TGAC_V2_GENE14290, TP57577_TGAC_V2_GENE26628, TP57577_TGAC_V2_GENE23745, TP57577_TGAC_V2_GENE31574, TP57577_TGAC_V2_GENE8122, TP57577_TGAC_V2_GENE11084, TP57577_TGAC_V2_GENE23046, TP57577_TGAC_V2_GENE818, TP57577_TGAC_V2_GENE18767, TP57577_TGAC_V2_GENE11714, TP57577_TGAC_V2_GENE14373, TP57577_TGAC_V2_GENE14380, TP57577_TGAC_V2_GENE14389, TP57577_TGAC_V2_GENE18957, TP57577_TGAC_V2_GENE22506, TP57577_TGAC_V2_GENE31358, TP57577_TGAC_V2_GENE34159, TP57577_TGAC_V2_GENE9840, TP57577_TGAC_V2_GENE34165, TP57577_TGAC_V2_GENE11791, TP57577_TGAC_V2_GENE14222, TP57577_TGAC_V2_GENE30852, TP57577_TGAC_V2_GENE26646, TP57577_TGAC_V2_GENE26649

Identifier: PWY-5486
Synonyms: pyruvic acid fermentation to ethanol II
Pathway class: Pyruvate Fermentation to Ethanol
Linked pathways: pyruvate -> chitin deacetylation
Evidence in the reference record: computational

Summary (from the reference record of this pathway):
Plants need to be able to survive under low oxygen conditions, for example, during flooding. In order to be able to maintain glycolysis under these conditions, they need to regenerate NAD+ through fermentation. There is evidence for the presence of the two enzymes required for the conversion of pyruvate to ethanol via an acetaldehyde intermediate in Arabidopsis [PMID 12857811]. In general, this is a common natural pathway that is also used for the generation of alcoholic beverages and breads. The enzyme pyruvate decarboxylase (PDC) catalyzes the key step of this pathway. This enzyme is common in higher plants and fungi, but is rare in prokaryotes, and completely absent in animals[PMID 9655927]. The only prokaryotes in which PDC activity has been confirmed (as of 2007) are Zymomonas mobilis, Sarcina ventriculi, Clostridium botulinum, Acetobacter species and Erwinia amylovora. While the pathway in mostly known for its occurence in yeast, it is also common in higher plants upon conditions of oxygen deprivation caused by flooding (see sucrose degradation II (sucrose synthase)). General Background This pathway describes a fermentation of pyruvate to ethanol, a common natural pathway that is also used for the generation of alcoholic beverages and breads. The enzyme ENZRXN-12106 (PDC) catalyzes the key step of this pathway. This enzyme is common in higher plants and fungi, but is rare in prokaryotes, and completely absent in animals [PMID 9655927]. The only prokaryotes in which PDC activity has been confirmed (as of 2007) are Zymomonas mobilis, Clostridium ventriculi, Clostridium botulinum, Acetobacter species and Erwinia amylovora. While the pathway in mostly known for its occurence in yeast, it is also common in higher plants upon conditions of oxygen deprivation caused by flooding (see sucrose degradation II (sucrose synthase)).
